Protein homeostasis > proteolysis > metallopeptidase activities > FtsH endopeptidase activities > FtsH mitochondrial protease complexes
Oryza sativa ssp. japonica, MapMan bin assignment (PLAZA 5.0)

Identifier: 19.4.5.8.1
Parent bin: Protein homeostasis > proteolysis > metallopeptidase activities > FtsH endopeptidase activities
Child terms with annotated genes: Protein homeostasis > proteolysis > metallopeptidase activities > FtsH endopeptidase activities > FtsH mitochondrial protease complexes > component FtsH4/11 (2); Protein homeostasis > proteolysis > metallopeptidase activities > FtsH endopeptidase activities > FtsH mitochondrial protease complexes > FtsH3/10 matrix-AAA protease heterodimers (4)

Protein homeostasis > proteolysis > metallopeptidase activities > FtsH endopeptidase activities > FtsH mitochondrial protease complexes > component FtsH4/11 (2):
- LOC4326310 (ATP-dependent zinc metalloprotease FTSH 4, mitochondrial-like)
- LOC4326311 (ATP-dependent zinc metalloprotease FTSH 5, mitochondrial-like)

Protein homeostasis > proteolysis > metallopeptidase activities > FtsH endopeptidase activities > FtsH mitochondrial protease complexes > FtsH3/10 matrix-AAA protease heterodimers (4):
- LOC4336070 (prohibitin-3, mitochondrial)
- LOC4327502 (ATP-dependent zinc metalloprotease FTSH 3, mitochondrial-like)
- LOC4339002 (ATP-dependent zinc metalloprotease FTSH 8, mitochondrial-like)
- LOC4329777 (prohibitin-3, mitochondrial)
